MapMan bin: Protein modification > phosphorylation > TKL protein kinase superfamily
Species: Cenchrus purpureus
Database: MapMan bin assignment (PLAZA 5.0)
Identifier: 18.4.1
Parent bin: Protein modification > phosphorylation
Child terms with annotated genes: Protein modification > phosphorylation > TKL protein kinase superfamily > protein kinase (LRR-I) (7); Protein modification > phosphorylation > TKL protein kinase superfamily > LRR-X protein kinase families (35); Protein modification > phosphorylation > TKL protein kinase superfamily > protein kinase (LRR-XI) (41); Protein modification > phosphorylation > TKL protein kinase superfamily > protein kinase (LRR-XII) (77); Protein modification > phosphorylation > TKL protein kinase superfamily > LRR-XIII protein kinase families (2); Protein modification > phosphorylation > TKL protein kinase superfamily > protein kinase (LRR-XIV) (8); Protein modification > phosphorylation > TKL protein kinase superfamily > protein kinase (LRR-XV) (19); Protein modification > phosphorylation > TKL protein kinase superfamily > protein kinase (CrlRLK1) (30); Protein modification > phosphorylation > TKL protein kinase superfamily > protein kinase (DUF26) (16); Protein modification > phosphorylation > TKL protein kinase superfamily > protein kinase (Extensin) (13); Protein modification > phosphorylation > TKL protein kinase superfamily > protein kinase (L-lectin) (15); Protein modification > phosphorylation > TKL protein kinase superfamily > protein kinase (LRR-II) (19); Protein modification > phosphorylation > TKL protein kinase superfamily > protein kinase (LRK10-1-like) (11); Protein modification > phosphorylation > TKL protein kinase superfamily > protein kinase (LysM) (18); Protein modification > phosphorylation > TKL protein kinase superfamily > protein kinase (PERK) (16); Protein modification > phosphorylation > TKL protein kinase superfamily > protein kinase (RKF3) (3); Protein modification > phosphorylation > TKL protein kinase superfamily > G-Lectin protein kinase families (67); Protein modification > phosphorylation > TKL protein kinase superfamily > protein kinase (WAK/WAKL) (130); Protein modification > phosphorylation > TKL protein kinase superfamily > protein kinase (Crinkly-like) (13); Protein modification > phosphorylation > TKL protein kinase superfamily > protein kinase (C-Lectin) (2); Protein modification > phosphorylation > TKL protein kinase superfamily > protein kinase (Thaumatin) (2); Protein modification > phosphorylation > TKL protein kinase superfamily > URK kinase families (11); Protein modification > phosphorylation > TKL protein kinase superfamily > protein kinase (LRR-III) (56); Protein modification > phosphorylation > TKL protein kinase superfamily > protein kinase (MAP3K-RAF) (85); Protein modification > phosphorylation > TKL protein kinase superfamily > MLK protein kinase families (8); Protein modification > phosphorylation > TKL protein kinase superfamily > protein kinase (PERK-related) (4); Protein modification > phosphorylation > TKL protein kinase superfamily > receptor-like protein kinase (RLCK-II) (2); Protein modification > phosphorylation > TKL protein kinase superfamily > receptor-like protein kinase (RLCK-IV) (5); Protein modification > phosphorylation > TKL protein kinase superfamily > receptor-like protein kinase (RLCK-V) (16); Protein modification > phosphorylation > TKL protein kinase superfamily > receptor-like protein kinase (RLCK-VI) (12); Protein modification > phosphorylation > TKL protein kinase superfamily > RLCK-VII receptor-like protein kinase families (47); Protein modification > phosphorylation > TKL protein kinase superfamily > RLCK-VIII receptor-like protein kinase families (24); Protein modification > phosphorylation > TKL protein kinase superfamily > RLCK-IX receptor-like protein kinase families (48); Protein modification > phosphorylation > TKL protein kinase superfamily > protein kinase (LRR-IV) (4); Protein modification > phosphorylation > TKL protein kinase superfamily > receptor-like protein kinase (RLCK-X) (3); Protein modification > phosphorylation > TKL protein kinase superfamily > receptor-like protein kinase (RLCK-XI) (4); Protein modification > phosphorylation > TKL protein kinase superfamily > receptor-like protein kinase (RLCK-XII) (10); Protein modification > phosphorylation > TKL protein kinase superfamily > receptor-like protein kinase (RLCK-XIII) (8); Protein modification > phosphorylation > TKL protein kinase superfamily > receptor-like protein kinase (RLCK-XV) (2); Protein modification > phosphorylation > TKL protein kinase superfamily > receptor-like protein kinase (RLCK-Os) (6); Protein modification > phosphorylation > TKL protein kinase superfamily > protein kinase (DLSV) (73); Protein modification > phosphorylation > TKL protein kinase superfamily > protein kinase (LRR-V) (21); Protein modification > phosphorylation > TKL protein kinase superfamily > LRR-VI protein kinase families (35); Protein modification > phosphorylation > TKL protein kinase superfamily > protein kinase (LRR-VII) (13); Protein modification > phosphorylation > TKL protein kinase superfamily > LRR-VIII protein kinase families (21); Protein modification > phosphorylation > TKL protein kinase superfamily > protein kinase (LRR-IX) (8)

Protein modification > phosphorylation > TKL protein kinase superfamily > protein kinase (LRR-I) (7):
GWHGAORA046413, GWHGAORA030030, GWHGAORA056697, GWHGAORA035763, GWHGAORA043164, GWHGAORA039970, GWHGAORA005721

Protein modification > phosphorylation > TKL protein kinase superfamily > LRR-X protein kinase families (35):
GWHGAORA002438, GWHGAORA002992, GWHGAORA006377, GWHGAORA008591, GWHGAORA009260, GWHGAORA010329, GWHGAORA010384, GWHGAORA010447, GWHGAORA011494, GWHGAORA015379, GWHGAORA015380, GWHGAORA015381, GWHGAORA015382, GWHGAORA015728, GWHGAORA020928, GWHGAORA024527, GWHGAORA024572, GWHGAORA028596, GWHGAORA029021, GWHGAORA029022, GWHGAORA030459, GWHGAORA031854, GWHGAORA037952, GWHGAORA040386, GWHGAORA044622,
GWHGAORA045952, GWHGAORA047070, GWHGAORA049448, GWHGAORA058711, GWHGAORA059916, GWHGAORA063583, GWHGAORA064369, GWHGAORA064370, GWHGAORA064371, GWHGAORA064372

Protein modification > phosphorylation > TKL protein kinase superfamily > protein kinase (LRR-XI) (41):
- GWHGAORA033774
- GWHGAORA062006
- GWHGAORA011565
- GWHGAORA014741
- GWHGAORA042471
- GWHGAORA022349
- GWHGAORA055169
- GWHGAORA002006
- GWHGAORA057982
- GWHGAORA039213
- GWHGAORA036529
- GWHGAORA019802
- GWHGAORA064454
- GWHGAORA054431
- GWHGAORA009981
- GWHGAORA022632
- GWHGAORA056860
- GWHGAORA026827
- GWHGAORA060590
- GWHGAORA004296
- GWHGAORA034477
- GWHGAORA040563
- GWHGAORA036784
- GWHGAORA029650
- GWHGAORA045590
- GWHGAORA047999
- GWHGAORA042475
- GWHGAORA062247
- GWHGAORA057734
- GWHGAORA050773
- GWHGAORA028818
- GWHGAORA011823
- GWHGAORA026217
- GWHGAORA004117
- GWHGAORA009915
- GWHGAORA046686
- GWHGAORA019684
- GWHGAORA029815
- GWHGAORA048717
- GWHGAORA036545
- GWHGAORA007039

Protein modification > phosphorylation > TKL protein kinase superfamily > protein kinase (LRR-XII) (77):
- GWHGAORA000625
- GWHGAORA000658
- GWHGAORA000671
- GWHGAORA000680
- GWHGAORA000683
- GWHGAORA001164
- GWHGAORA001165
- GWHGAORA001240
- GWHGAORA001402
- GWHGAORA001403
- GWHGAORA001556
- GWHGAORA001557
- GWHGAORA003397
- GWHGAORA008089
- GWHGAORA009228
- GWHGAORA009505
- GWHGAORA009702
- GWHGAORA010953
- GWHGAORA010954
- GWHGAORA010987
- GWHGAORA010988
- GWHGAORA010989
- GWHGAORA010990
- GWHGAORA011004
- GWHGAORA011006
- GWHGAORA011010
- GWHGAORA011125
- GWHGAORA013232
- GWHGAORA013670
- GWHGAORA014048
- GWHGAORA015801
- GWHGAORA017060
- GWHGAORA017061
- GWHGAORA017079
- GWHGAORA017080
- GWHGAORA017198
- GWHGAORA020162
- GWHGAORA021395
- GWHGAORA024450
- GWHGAORA024456
- GWHGAORA028609
- GWHGAORA029656
- GWHGAORA029877
- GWHGAORA031838
- GWHGAORA031840
- GWHGAORA031988
- GWHGAORA034586
- GWHGAORA036540
- GWHGAORA036565
- GWHGAORA036568
- GWHGAORA038611
- GWHGAORA042766
- GWHGAORA042768
- GWHGAORA042775
- GWHGAORA044451
- GWHGAORA044453
- GWHGAORA044454
- GWHGAORA044993
- GWHGAORA045822
- GWHGAORA045882
- GWHGAORA047094
- GWHGAORA047097
- GWHGAORA047670
- GWHGAORA052261
- GWHGAORA053314
- GWHGAORA053315
- GWHGAORA053316
- GWHGAORA053618
- GWHGAORA056599
- GWHGAORA056853
- GWHGAORA057746
- GWHGAORA058292
- GWHGAORA058623
- GWHGAORA059823
- GWHGAORA059848
- GWHGAORA059854
- GWHGAORA063134

Protein modification > phosphorylation > TKL protein kinase superfamily > LRR-XIII protein kinase families (2):
GWHGAORA027054 GWHGAORA064484

Protein modification > phosphorylation > TKL protein kinase superfamily > protein kinase (LRR-XIV) (8):
GWHGAORA009198, GWHGAORA009916, GWHGAORA019472, GWHGAORA019787, GWHGAORA019800, GWHGAORA050761, GWHGAORA050776, GWHGAORA051120

Protein modification > phosphorylation > TKL protein kinase superfamily > protein kinase (LRR-XV) (19):
GWHGAORA023567, GWHGAORA031636, GWHGAORA038582, GWHGAORA015916, GWHGAORA031639, GWHGAORA016066, GWHGAORA059064, GWHGAORA023566, GWHGAORA033229, GWHGAORA044762, GWHGAORA006352, GWHGAORA050882, GWHGAORA059048, GWHGAORA019673, GWHGAORA044760, GWHGAORA044759, GWHGAORA049476, GWHGAORA015959, GWHGAORA058956

Protein modification > phosphorylation > TKL protein kinase superfamily > protein kinase (CrlRLK1) (30):
GWHGAORA000833, GWHGAORA002482, GWHGAORA004505, GWHGAORA004608, GWHGAORA009960, GWHGAORA017585, GWHGAORA019704, GWHGAORA021124, GWHGAORA021390, GWHGAORA026336, GWHGAORA027146, GWHGAORA027240, GWHGAORA027416, GWHGAORA033160, GWHGAORA033653, GWHGAORA037489, GWHGAORA037516, GWHGAORA037517, GWHGAORA037518, GWHGAORA039304, GWHGAORA039590, GWHGAORA041275, GWHGAORA041806, GWHGAORA046655, GWHGAORA050855,
GWHGAORA055562, GWHGAORA055853, GWHGAORA056207, GWHGAORA063140, GWHGAORA065379

Protein modification > phosphorylation > TKL protein kinase superfamily > protein kinase (DUF26) (16):
- GWHGAORA013627
- GWHGAORA035405
- GWHGAORA051898
- GWHGAORA006889
- GWHGAORA018742
- GWHGAORA032678
- GWHGAORA019122
- GWHGAORA049026
- GWHGAORA048926
- GWHGAORA038369
- GWHGAORA042528
- GWHGAORA043658
- GWHGAORA034670
- GWHGAORA049027
- GWHGAORA018724
- GWHGAORA006756

Protein modification > phosphorylation > TKL protein kinase superfamily > protein kinase (Extensin) (13):
GWHGAORA033159, GWHGAORA002883, GWHGAORA025785, GWHGAORA039757, GWHGAORA040970, GWHGAORA037856, GWHGAORA041807, GWHGAORA039738, GWHGAORA033966, GWHGAORA031893, GWHGAORA062275, GWHGAORA004832, GWHGAORA061266

Protein modification > phosphorylation > TKL protein kinase superfamily > protein kinase (L-lectin) (15):
- GWHGAORA006581
- GWHGAORA006591
- GWHGAORA009906
- GWHGAORA009907
- GWHGAORA010556
- GWHGAORA011216
- GWHGAORA021688
- GWHGAORA023633
- GWHGAORA035407
- GWHGAORA039548
- GWHGAORA049191
- GWHGAORA049248
- GWHGAORA062813
- GWHGAORA064383
- GWHGAORA064977

Protein modification > phosphorylation > TKL protein kinase superfamily > protein kinase (LRR-II) (19):
- GWHGAORA061867
- GWHGAORA060596
- GWHGAORA019323
- GWHGAORA012947
- GWHGAORA012897
- GWHGAORA061882
- GWHGAORA016221
- GWHGAORA039206
- GWHGAORA022716
- GWHGAORA008506
- GWHGAORA033784
- GWHGAORA041163
- GWHGAORA035977
- GWHGAORA051304
- GWHGAORA016010
- GWHGAORA039207
- GWHGAORA043399
- GWHGAORA001256
- GWHGAORA056682

Protein modification > phosphorylation > TKL protein kinase superfamily > protein kinase (LRK10-1-like) (11):
GWHGAORA044405 GWHGAORA041424 GWHGAORA063847 GWHGAORA033408 GWHGAORA038747 GWHGAORA065051 GWHGAORA041457 GWHGAORA033419 GWHGAORA033405 GWHGAORA003787 GWHGAORA041429

Protein modification > phosphorylation > TKL protein kinase superfamily > protein kinase (LysM) (18):
- GWHGAORA064911
- GWHGAORA044754
- GWHGAORA055145
- GWHGAORA058685
- GWHGAORA024815
- GWHGAORA057046
- GWHGAORA012161
- GWHGAORA043613
- GWHGAORA031645
- GWHGAORA001590
- GWHGAORA026808
- GWHGAORA007601
- GWHGAORA029429
- GWHGAORA015705
- GWHGAORA058683
- GWHGAORA025827
- GWHGAORA032726
- GWHGAORA037138

Protein modification > phosphorylation > TKL protein kinase superfamily > protein kinase (PERK) (16):
GWHGAORA033287, GWHGAORA039100, GWHGAORA034264, GWHGAORA016366, GWHGAORA044734, GWHGAORA055420, GWHGAORA004159, GWHGAORA027070, GWHGAORA039799, GWHGAORA041697, GWHGAORA064219, GWHGAORA038549, GWHGAORA040689, GWHGAORA031660, GWHGAORA003585, GWHGAORA031679

Protein modification > phosphorylation > TKL protein kinase superfamily > protein kinase (RKF3) (3):
GWHGAORA045679, GWHGAORA037995, GWHGAORA030696

Protein modification > phosphorylation > TKL protein kinase superfamily > G-Lectin protein kinase families (67):
GWHGAORA000621, GWHGAORA002652, GWHGAORA002671, GWHGAORA004999, GWHGAORA005036, GWHGAORA005234, GWHGAORA007317, GWHGAORA007318, GWHGAORA012651, GWHGAORA016372, GWHGAORA017222, GWHGAORA017435, GWHGAORA019046, GWHGAORA020500, GWHGAORA020999, GWHGAORA021164, GWHGAORA021168, GWHGAORA021169, GWHGAORA021204, GWHGAORA021205, GWHGAORA021208, GWHGAORA021216, GWHGAORA023513, GWHGAORA025405, GWHGAORA027918,
GWHGAORA027919, GWHGAORA027931, GWHGAORA027933, GWHGAORA029527, GWHGAORA030643, GWHGAORA031365, GWHGAORA032120, GWHGAORA032122, GWHGAORA032123, GWHGAORA032124, GWHGAORA033178, GWHGAORA034025, GWHGAORA034028, GWHGAORA037608, GWHGAORA039908, GWHGAORA040354, GWHGAORA043562, GWHGAORA044088, GWHGAORA044264, GWHGAORA044265, GWHGAORA044266, GWHGAORA044267, GWHGAORA044268, GWHGAORA044269, GWHGAORA045766,
GWHGAORA050105, GWHGAORA051524, GWHGAORA053483, GWHGAORA053688, GWHGAORA056347, GWHGAORA056360, GWHGAORA056828, GWHGAORA056829, GWHGAORA056830, GWHGAORA056915, GWHGAORA058991, GWHGAORA060861, GWHGAORA061673, GWHGAORA063292, GWHGAORA063293, GWHGAORA063294, GWHGAORA063295

Protein modification > phosphorylation > TKL protein kinase superfamily > protein kinase (WAK/WAKL) (130):
GWHGAORA000289, GWHGAORA000291, GWHGAORA000474, GWHGAORA000548, GWHGAORA000549, GWHGAORA000551, GWHGAORA000558, GWHGAORA000559, GWHGAORA000630, GWHGAORA000633, GWHGAORA000667, GWHGAORA000999, GWHGAORA001005, GWHGAORA001588, GWHGAORA001594, GWHGAORA001599, GWHGAORA001601, GWHGAORA001603, GWHGAORA001612, GWHGAORA001908, GWHGAORA002464, GWHGAORA002784, GWHGAORA005321, GWHGAORA005611, GWHGAORA006502,
GWHGAORA008367, GWHGAORA008495, GWHGAORA008512, GWHGAORA009404, GWHGAORA009416, GWHGAORA009691, GWHGAORA009715, GWHGAORA011775, GWHGAORA011959, GWHGAORA012095, GWHGAORA012494, GWHGAORA012496, GWHGAORA013388, GWHGAORA013810, GWHGAORA014187, GWHGAORA014188, GWHGAORA014234, GWHGAORA014415, GWHGAORA014596, GWHGAORA014606, GWHGAORA014607, GWHGAORA014608, GWHGAORA014609, GWHGAORA014869, GWHGAORA017191,
GWHGAORA017194, GWHGAORA017195, GWHGAORA017397, GWHGAORA017436, GWHGAORA018932, GWHGAORA022234, GWHGAORA022268, GWHGAORA022269, GWHGAORA022270, GWHGAORA023376, GWHGAORA023399, GWHGAORA024493, GWHGAORA025679, GWHGAORA025685, GWHGAORA025691, GWHGAORA026802, GWHGAORA027731, GWHGAORA028597, GWHGAORA029907, GWHGAORA029913, GWHGAORA031884, GWHGAORA033532, GWHGAORA034656, GWHGAORA034657, GWHGAORA034658,
GWHGAORA034665, GWHGAORA034866, GWHGAORA034944, GWHGAORA035016, GWHGAORA035017, GWHGAORA035018, GWHGAORA036460, GWHGAORA036488, GWHGAORA036735, GWHGAORA036852, GWHGAORA036910, GWHGAORA037372, GWHGAORA037377, GWHGAORA037606, GWHGAORA041560, GWHGAORA043038, GWHGAORA043322, GWHGAORA043656, GWHGAORA044588, GWHGAORA046963, GWHGAORA047461, GWHGAORA047943, GWHGAORA048110, GWHGAORA051686, GWHGAORA053433,
GWHGAORA053435, GWHGAORA053440, GWHGAORA053675, GWHGAORA053689, GWHGAORA053690, GWHGAORA055005, GWHGAORA055103, GWHGAORA055112, GWHGAORA055119, GWHGAORA055138, GWHGAORA056206, GWHGAORA056207, GWHGAORA056208, GWHGAORA056209, GWHGAORA058402, GWHGAORA059893, GWHGAORA060174, GWHGAORA061199, GWHGAORA061204, GWHGAORA062337, GWHGAORA062338, GWHGAORA062339, GWHGAORA062340, GWHGAORA062439, GWHGAORA062926,
GWHGAORA064536, GWHGAORA065123, GWHGAORA065124, GWHGAORA065126, GWHGAORA065137

Protein modification > phosphorylation > TKL protein kinase superfamily > protein kinase (Crinkly-like) (13):
GWHGAORA039542 GWHGAORA013852 GWHGAORA035515 GWHGAORA013328 GWHGAORA008538 GWHGAORA035687 GWHGAORA035509 GWHGAORA061728 GWHGAORA013854 GWHGAORA042410 GWHGAORA004454 GWHGAORA011632 GWHGAORA034534

Protein modification > phosphorylation > TKL protein kinase superfamily > protein kinase (C-Lectin) (2):
GWHGAORA033234 GWHGAORA041737

Protein modification > phosphorylation > TKL protein kinase superfamily > protein kinase (Thaumatin) (2):
GWHGAORA033311 GWHGAORA041656

Protein modification > phosphorylation > TKL protein kinase superfamily > URK kinase families (11):
GWHGAORA010102, GWHGAORA011784, GWHGAORA021731, GWHGAORA022669, GWHGAORA022980, GWHGAORA023001, GWHGAORA036746, GWHGAORA046714, GWHGAORA061670, GWHGAORA061943, GWHGAORA062786

Protein modification > phosphorylation > TKL protein kinase superfamily > protein kinase (LRR-III) (56):
GWHGAORA000956, GWHGAORA003325, GWHGAORA003336, GWHGAORA004055, GWHGAORA005055, GWHGAORA005908, GWHGAORA006262, GWHGAORA008190, GWHGAORA008677, GWHGAORA009958, GWHGAORA015530, GWHGAORA016529, GWHGAORA021955, GWHGAORA024132, GWHGAORA024696, GWHGAORA026415, GWHGAORA026416, GWHGAORA026777, GWHGAORA027226, GWHGAORA027348, GWHGAORA027413, GWHGAORA029202, GWHGAORA031162, GWHGAORA036941, GWHGAORA037351,
GWHGAORA038299, GWHGAORA039018, GWHGAORA039927, GWHGAORA040726, GWHGAORA041471, GWHGAORA042271, GWHGAORA043344, GWHGAORA045266, GWHGAORA046653, GWHGAORA049638, GWHGAORA049976, GWHGAORA051242, GWHGAORA053234, GWHGAORA054712, GWHGAORA054713, GWHGAORA055654, GWHGAORA055776, GWHGAORA055851, GWHGAORA056719, GWHGAORA056720, GWHGAORA057116, GWHGAORA057264, GWHGAORA058549, GWHGAORA059554, GWHGAORA059570,
GWHGAORA060057, GWHGAORA060091, GWHGAORA061325, GWHGAORA061918, GWHGAORA062532, GWHGAORA064821

Protein modification > phosphorylation > TKL protein kinase superfamily > protein kinase (MAP3K-RAF) (85):
GWHGAORA000844, GWHGAORA003981, GWHGAORA050957, GWHGAORA032103, GWHGAORA047409, GWHGAORA058905, GWHGAORA044082, GWHGAORA056697, GWHGAORA047786, GWHGAORA058894, GWHGAORA033264, GWHGAORA029301, GWHGAORA018074, GWHGAORA029783, GWHGAORA044284, GWHGAORA058548, GWHGAORA054565, GWHGAORA015528, GWHGAORA008877, GWHGAORA014123, GWHGAORA057161, GWHGAORA026303, GWHGAORA041713, GWHGAORA003600, GWHGAORA063029,
GWHGAORA008780, GWHGAORA017122, GWHGAORA059291, GWHGAORA061058, GWHGAORA029373, GWHGAORA045751, GWHGAORA056516, GWHGAORA016708, GWHGAORA007151, GWHGAORA065330, GWHGAORA035080, GWHGAORA010331, GWHGAORA060710, GWHGAORA045779, GWHGAORA030649, GWHGAORA049669, GWHGAORA051688, GWHGAORA025550, GWHGAORA057101, GWHGAORA016025, GWHGAORA007982, GWHGAORA059009, GWHGAORA024366, GWHGAORA057786, GWHGAORA018928,
GWHGAORA031611, GWHGAORA034870, GWHGAORA040105, GWHGAORA053356, GWHGAORA063987, GWHGAORA020794, GWHGAORA021450, GWHGAORA014520, GWHGAORA000601, GWHGAORA024247, GWHGAORA050402, GWHGAORA041413, GWHGAORA014152, GWHGAORA044809, GWHGAORA057763, GWHGAORA059766, GWHGAORA021501, GWHGAORA038927, GWHGAORA015904, GWHGAORA034763, GWHGAORA019611, GWHGAORA063718, GWHGAORA025261, GWHGAORA014411, GWHGAORA006206,
GWHGAORA012693, GWHGAORA020244, GWHGAORA025233, GWHGAORA038563, GWHGAORA044797, GWHGAORA065378, GWHGAORA047516, GWHGAORA049560, GWHGAORA023857, GWHGAORA044791

Protein modification > phosphorylation > TKL protein kinase superfamily > MLK protein kinase families (8):
GWHGAORA004032 GWHGAORA029357 GWHGAORA029446 GWHGAORA032391 GWHGAORA038996 GWHGAORA043599 GWHGAORA043983 GWHGAORA057120

Protein modification > phosphorylation > TKL protein kinase superfamily > protein kinase (PERK-related) (4):
GWHGAORA004068 GWHGAORA032507 GWHGAORA039040 GWHGAORA043859

Protein modification > phosphorylation > TKL protein kinase superfamily > receptor-like protein kinase (RLCK-II) (2):
GWHGAORA031147 GWHGAORA045283

Protein modification > phosphorylation > TKL protein kinase superfamily > receptor-like protein kinase (RLCK-IV) (5):
- GWHGAORA020348
- GWHGAORA025843
- GWHGAORA030902
- GWHGAORA045471
- GWHGAORA050338

Protein modification > phosphorylation > TKL protein kinase superfamily > receptor-like protein kinase (RLCK-V) (16):
- GWHGAORA004066
- GWHGAORA009142
- GWHGAORA013604
- GWHGAORA022983
- GWHGAORA023944
- GWHGAORA026058
- GWHGAORA026829
- GWHGAORA032807
- GWHGAORA042206
- GWHGAORA044052
- GWHGAORA044195
- GWHGAORA047125
- GWHGAORA053009
- GWHGAORA054235
- GWHGAORA055174
- GWHGAORA061666

Protein modification > phosphorylation > TKL protein kinase superfamily > receptor-like protein kinase (RLCK-VI) (12):
GWHGAORA005225, GWHGAORA005271, GWHGAORA011061, GWHGAORA011075, GWHGAORA012479, GWHGAORA029193, GWHGAORA036228, GWHGAORA040344, GWHGAORA040395, GWHGAORA042614, GWHGAORA055251, GWHGAORA057274

Protein modification > phosphorylation > TKL protein kinase superfamily > RLCK-VII receptor-like protein kinase families (47):
GWHGAORA001937, GWHGAORA003252, GWHGAORA005718, GWHGAORA005756, GWHGAORA008011, GWHGAORA008256, GWHGAORA008307, GWHGAORA008702, GWHGAORA014957, GWHGAORA017930, GWHGAORA020322, GWHGAORA021832, GWHGAORA023229, GWHGAORA023802, GWHGAORA025824, GWHGAORA026105, GWHGAORA026374, GWHGAORA027654, GWHGAORA028760, GWHGAORA029197, GWHGAORA030032, GWHGAORA030282, GWHGAORA032566, GWHGAORA039636, GWHGAORA043791,
GWHGAORA046174, GWHGAORA046415, GWHGAORA047568, GWHGAORA047751, GWHGAORA048374, GWHGAORA052415, GWHGAORA052504, GWHGAORA054288, GWHGAORA054648, GWHGAORA056074, GWHGAORA057269, GWHGAORA057619, GWHGAORA059233, GWHGAORA060030, GWHGAORA060186, GWHGAORA060984, GWHGAORA061296, GWHGAORA061477, GWHGAORA062654, GWHGAORA063772, GWHGAORA063829, GWHGAORA065006

Protein modification > phosphorylation > TKL protein kinase superfamily > RLCK-VIII receptor-like protein kinase families (24):
GWHGAORA007587 GWHGAORA026849 GWHGAORA042083 GWHGAORA055198 GWHGAORA022464 GWHGAORA045830 GWHGAORA051171 GWHGAORA004380 GWHGAORA008889 GWHGAORA030570 GWHGAORA065203 GWHGAORA019413 GWHGAORA057976 GWHGAORA014866 GWHGAORA047401 GWHGAORA019449 GWHGAORA045240 GWHGAORA045877 GWHGAORA042089 GWHGAORA042085 GWHGAORA062142 GWHGAORA048234 GWHGAORA042207 GWHGAORA042090

Protein modification > phosphorylation > TKL protein kinase superfamily > RLCK-IX receptor-like protein kinase families (48):
GWHGAORA002735 GWHGAORA008748 GWHGAORA012767 GWHGAORA012877 GWHGAORA015327 GWHGAORA015366 GWHGAORA015846 GWHGAORA015847 GWHGAORA015881 GWHGAORA015882 GWHGAORA017006 GWHGAORA017232 GWHGAORA017234 GWHGAORA017448 GWHGAORA022970 GWHGAORA022997 GWHGAORA024744 GWHGAORA024745 GWHGAORA025558 GWHGAORA025856 GWHGAORA028247 GWHGAORA028318 GWHGAORA029670 GWHGAORA030284 GWHGAORA030335
GWHGAORA036085 GWHGAORA037702 GWHGAORA043758 GWHGAORA046070 GWHGAORA047540 GWHGAORA047541 GWHGAORA052897 GWHGAORA052902 GWHGAORA052915 GWHGAORA053286 GWHGAORA053503 GWHGAORA053507 GWHGAORA053733 GWHGAORA056825 GWHGAORA058347 GWHGAORA058880 GWHGAORA058881 GWHGAORA060151 GWHGAORA060152 GWHGAORA061066 GWHGAORA061174 GWHGAORA061685 GWHGAORA064354

Protein modification > phosphorylation > TKL protein kinase superfamily > protein kinase (LRR-IV) (4):
GWHGAORA013451, GWHGAORA017497, GWHGAORA035626, GWHGAORA053775

Protein modification > phosphorylation > TKL protein kinase superfamily > receptor-like protein kinase (RLCK-X) (3):
GWHGAORA029316, GWHGAORA057164, GWHGAORA015600

Protein modification > phosphorylation > TKL protein kinase superfamily > receptor-like protein kinase (RLCK-XI) (4):
- GWHGAORA012428
- GWHGAORA026954
- GWHGAORA055315
- GWHGAORA036278

Protein modification > phosphorylation > TKL protein kinase superfamily > receptor-like protein kinase (RLCK-XII) (10):
- GWHGAORA020344
- GWHGAORA020770
- GWHGAORA026122
- GWHGAORA028210
- GWHGAORA028399
- GWHGAORA028424
- GWHGAORA050306
- GWHGAORA050343
- GWHGAORA052712
- GWHGAORA054304

Protein modification > phosphorylation > TKL protein kinase superfamily > receptor-like protein kinase (RLCK-XIII) (8):
GWHGAORA052013 GWHGAORA014856 GWHGAORA060019 GWHGAORA018615 GWHGAORA022015 GWHGAORA024661 GWHGAORA057933 GWHGAORA025909

Protein modification > phosphorylation > TKL protein kinase superfamily > receptor-like protein kinase (RLCK-XV) (2):
GWHGAORA017213, GWHGAORA058598

Protein modification > phosphorylation > TKL protein kinase superfamily > receptor-like protein kinase (RLCK-Os) (6):
GWHGAORA012618, GWHGAORA012645, GWHGAORA020998, GWHGAORA063427, GWHGAORA063431, GWHGAORA063433

Protein modification > phosphorylation > TKL protein kinase superfamily > protein kinase (DLSV) (73):
- GWHGAORA000087
- GWHGAORA000193
- GWHGAORA000985
- GWHGAORA000987
- GWHGAORA001021
- GWHGAORA001257
- GWHGAORA001319
- GWHGAORA001540
- GWHGAORA001577
- GWHGAORA008575
- GWHGAORA009615
- GWHGAORA011239
- GWHGAORA011313
- GWHGAORA011472
- GWHGAORA011473
- GWHGAORA011593
- GWHGAORA011595
- GWHGAORA011597
- GWHGAORA011600
- GWHGAORA011603
- GWHGAORA011605
- GWHGAORA012363
- GWHGAORA014103
- GWHGAORA014104
- GWHGAORA015241
- GWHGAORA015344
- GWHGAORA017129
- GWHGAORA019325
- GWHGAORA023255
- GWHGAORA023532
- GWHGAORA030608
- GWHGAORA031108
- GWHGAORA032618
- GWHGAORA033898
- GWHGAORA035253
- GWHGAORA035560
- GWHGAORA037034
- GWHGAORA039996
- GWHGAORA040135
- GWHGAORA040483
- GWHGAORA040524
- GWHGAORA040704
- GWHGAORA041280
- GWHGAORA041955
- GWHGAORA042437
- GWHGAORA042440
- GWHGAORA042442
- GWHGAORA042447
- GWHGAORA042448
- GWHGAORA042754
- GWHGAORA042850
- GWHGAORA043730
- GWHGAORA046490
- GWHGAORA046515
- GWHGAORA046753
- GWHGAORA050336
- GWHGAORA051302
- GWHGAORA051452
- GWHGAORA053373
- GWHGAORA054556
- GWHGAORA056799
- GWHGAORA057473
- GWHGAORA057608
- GWHGAORA058233
- GWHGAORA061433
- GWHGAORA061441
- GWHGAORA061443
- GWHGAORA061446
- GWHGAORA064272
- GWHGAORA064273
- GWHGAORA064274
- GWHGAORA064825
- GWHGAORA064826

Protein modification > phosphorylation > TKL protein kinase superfamily > protein kinase (LRR-V) (21):
GWHGAORA029382, GWHGAORA054801, GWHGAORA056252, GWHGAORA017851, GWHGAORA006318, GWHGAORA015665, GWHGAORA017863, GWHGAORA027795, GWHGAORA058236, GWHGAORA049166, GWHGAORA015243, GWHGAORA052564, GWHGAORA015687, GWHGAORA057092, GWHGAORA049566, GWHGAORA058712, GWHGAORA054806, GWHGAORA026474, GWHGAORA054781, GWHGAORA048582, GWHGAORA007254

Protein modification > phosphorylation > TKL protein kinase superfamily > LRR-VI protein kinase families (35):
GWHGAORA002628, GWHGAORA003287, GWHGAORA003866, GWHGAORA005707, GWHGAORA005769, GWHGAORA010175, GWHGAORA010839, GWHGAORA011735, GWHGAORA019964, GWHGAORA020765, GWHGAORA022073, GWHGAORA022089, GWHGAORA027209, GWHGAORA029652, GWHGAORA032099, GWHGAORA034053, GWHGAORA034092, GWHGAORA037580, GWHGAORA038249, GWHGAORA038815, GWHGAORA040848, GWHGAORA040895, GWHGAORA042265, GWHGAORA043149, GWHGAORA044290,
GWHGAORA044569, GWHGAORA046777, GWHGAORA050607, GWHGAORA050629, GWHGAORA055636, GWHGAORA056858, GWHGAORA062441, GWHGAORA062454, GWHGAORA063666, GWHGAORA063694

Protein modification > phosphorylation > TKL protein kinase superfamily > protein kinase (LRR-VII) (13):
GWHGAORA003324, GWHGAORA012421, GWHGAORA015379, GWHGAORA016023, GWHGAORA017529, GWHGAORA021752, GWHGAORA021769, GWHGAORA033292, GWHGAORA038290, GWHGAORA054251, GWHGAORA055864, GWHGAORA059007, GWHGAORA062756

Protein modification > phosphorylation > TKL protein kinase superfamily > LRR-VIII protein kinase families (21):
GWHGAORA055826, GWHGAORA005091, GWHGAORA063097, GWHGAORA064962, GWHGAORA063100, GWHGAORA003356, GWHGAORA003355, GWHGAORA036102, GWHGAORA063098, GWHGAORA031183, GWHGAORA009071, GWHGAORA011081, GWHGAORA003341, GWHGAORA042606, GWHGAORA039972, GWHGAORA064961, GWHGAORA012745, GWHGAORA021417, GWHGAORA029917, GWHGAORA015988, GWHGAORA045252

Protein modification > phosphorylation > TKL protein kinase superfamily > protein kinase (LRR-IX) (8):
- GWHGAORA011728
- GWHGAORA018504
- GWHGAORA019425
- GWHGAORA020785
- GWHGAORA033591
- GWHGAORA043507
- GWHGAORA051201
- GWHGAORA063709
